Cell wall organisation > pectin > homogalacturonan > biosynthesis > GAUT1:GAUT7 galacturonosyltransferase heterodimer > component GAUT1
Carica papaya, MapMan bin assignment (PLAZA 5.0)

Identifier: 21.3.1.1.1.1
Parent bin: Cell wall organisation > pectin > homogalacturonan > biosynthesis > GAUT1:GAUT7 galacturonosyltransferase heterodimer

Genes assigned to this bin (1):
- Cpa.g.sc18.164
